Asparagine biosynthesis in Oceanirhabdus W0125-5

Genome GCF_027938815.1 (Clostridia); 2 of 2 orthologous groups present.

- AsnA, Asparagine synthetase A (COG2502; EC 6.3.1.1): OW730_RS13125 (WP_271229465.1, 336 aa)
- AsnB, Asparagine synthetase B (glutamine-hydrolyzing) (COG0367; EC 6.3.5.4): OW730_RS12045 (WP_271229259.1, 539 aa)
